NAD Metabolism in Solemya velum gill symbiont WH
Subsystem of EMBL GEMs Solemya velum gill symbiont WH, a genome-scale metabolic model of Solemya velum gill symbiont WH. It holds 4 reactions and 4 genes.
The model file names no subsystems; reactions are grouped by the subsystem or pathway that their identifiers have in BiGG, VMH, KEGG or MetaCyc, so a group may be only a fragment of its pathway.

- ATP + Deamino-NAD+ + L-Glutamine + H2O => AMP + L-Glutamate + H+ + NAD+ + Diphosphate in the cytosol. Nicotinate-mononucleotide adenylyltransferase (EC 6.3.5.1), encoded by BOW06_RS04250.
- H2O + NMN => Phosphate + N Ribosylnicotinamide C11H15N2O5 in the cytosol. Nicotinamide ribonucleotide phosphohydrolase (EC 3.1.3.5), encoded by sucC or soxB or BOW06_RS11210.
- H+ + Nicotinate + Alpha-D-Ribose 1-phosphate => Phosphate + Nicotinate D-ribonucleoside in the cytosol. Nucleotide phosphatase (EC 2.4.2.1), no gene assigned.
- ATP + Nicotinate D-ribonucleoside => ADP + H+ + Nicotinate D-ribonucleotide in the cytosol. Nicotinate D-ribonucleotide synthase (ATP) (EC 2.7.1.173), encoded by sucC or soxB or BOW06_RS11210.